Organism: Gallionella capsiferriformans ES-2, genome GCF_000145255.1 (Betaproteobacteria); 2 of 3 orthologous groups of one pathway present.

- LipA, Lipoate synthase (COG0320; EC 2.8.1.8): GALF_RS10400 (WP_013294020.1, 313 aa)
- LipB, Lipoate-protein ligase B (COG0321; EC 2.3.1.181): GALF_RS10395 (WP_050752522.1, 222 aa)
Not found in this genome: LplA (COG0095)

Pathway or system: Lipoate biosynthesis.
